Organism: Leptotrichia buccalis C-1013-b. Proteins placed by automatic annotation (unreviewed entries).

Sub-pathway: CTP from cytidine
Step 1 of 3: uridine/cytidine kinase (EC 2.7.1.48). Genes: udk (Lebu_1122, C7NA38)
  uridine + ATP = UMP + ADP + H(+) [RHEA:16825]
  cytidine + ATP = CMP + ADP + H(+) [RHEA:24674]

Pathway: CTP biosynthesis via salvage pathway (pyrimidine metabolism) in Leptotrichia buccalis C-1013-b.
